KDO(2)-lipid A biosynthesis in Pandoraea anapnoica

Class: Glycolipid biosynthesis. Proteins placed by automatic annotation (unreviewed entries).

Other members. Genes: acpP (PAN31117_01461, A0A5E4ZUY2)
